MapMan bin: RNA biosynthesis > transcriptional regulation > B3  transcription factor superfamily > transcription factor (LAV-ABI3)
Species: Petunia axillaris
Database: MapMan bin assignment (PLAZA 5.0)
Identifier: 15.5.5.5
Parent bin: RNA biosynthesis > transcriptional regulation > B3  transcription factor superfamily

Genes assigned to this bin (2):
- Peaxi162Scf00420g00827
- Peaxi162Scf00052g00147
